(S)-allantoin degradation in Pseudomonas simiae

Class: Nitrogen metabolism. Proteins placed by automatic annotation (unreviewed entries).

Sub-pathway: (S)-ureidoglycolate from allantoate (aminidohydrolase route)
Step 1 of 1: allantoicase (EC 3.5.3.4). Genes: alc (PS417_19425, A0A1N7UIG9)
  allantoate + H2O = (S)-ureidoglycolate + urea [RHEA:11016]

Not placed at a step:
Member: ureidoglycolate lyase (EC 4.3.2.3). Genes: allA (PS417_19430, A0A1N7UP84)
  (S)-ureidoglycolate = urea + glyoxylate [RHEA:11304]
